Erythritol degradation in Pseudaminobacter salicylatoxidans

Class: Carbohydrate metabolism. Proteins placed by automatic annotation (unreviewed entries).

Member: L-erythrulose-1-phosphate isomerase (EC 5.3.1.33). Genes: tpiA (C7441_102110, A0A316C9D4)
  L-erythrulose 1-phosphate = D-erythrulose 4-phosphate [RHEA:49588]
